Organism: Lotus japonicus
Source: MapMan bin assignment (PLAZA 5.0)

Genes assigned to this bin (5):
Lj2g0016955, Lj2g0020709, Lj5g0012996, Lj5g0015685, Lj5g0020856

MapMan bin: Carbohydrate metabolism > plastidial glycolysis > pyruvate kinase
Identifier: 3.12.8
Parent bin: Carbohydrate metabolism > plastidial glycolysis
